Pathway: Biotin metabolism - Syntrophobotulus glycolicus
KEGG pathway sgy00780
Organism: Syntrophobotulus glycolicus (Prokaryotes > Bacteria > Clostridia > Syntrophobotulus)
Derived from the reference map by orthology, which does not show that the pathway is active here.
Class: Metabolism > Metabolism of cofactors and vitamins

## Pimeloyl-ACP biosynthesis, BioC-BioH pathway, malonyl-ACP => pimeloyl-ACP (module M00572, partly present)
(1) Malonyl-[acyl-carrier protein] => Malonyl-[acp] methyl ester. Reaction R09543. No gene is listed for this step.
(2) Malonyl-[acp] methyl ester => 3-Ketoglutaryl-[acp] methyl ester. Malonyl-[acp] methyl ester + Malonyl-[acyl-carrier protein] <=> 3-Ketoglutaryl-[acp] methyl ester + CO2 + Acyl-carrier protein (R10115, EC 2.3.1.179). Catalysed by 3-oxoacyl-[acyl-carrier-protein] synthase II: Sgly_1158, Sgly_3032.
(3) 3-Ketoglutaryl-[acp] methyl ester => 3-Hydroxyglutaryl-[acp] methyl ester. 3-Ketoglutaryl-[acp] methyl ester + NADPH + H+ <=> 3-Hydroxyglutaryl-[acp] methyl ester + NADP+ (R10116, EC 1.1.1.100). Catalysed by 3-oxoacyl-[acyl-carrier protein] reductase: Sgly_1561, Sgly_2557, Sgly_3033.
(4) 3-Hydroxyglutaryl-[acp] methyl ester => Enoylglutaryl-[acp] methyl ester. 3-Hydroxyglutaryl-[acp] methyl ester <=> Enoylglutaryl-[acp] methyl ester + H2O (R10117, EC 4.2.1.59). Catalysed by 3-hydroxyacyl-[acyl-carrier-protein] dehydratase: Sgly_3030.
(5) Enoylglutaryl-[acp] methyl ester => Glutaryl-[acp] methyl ester. Reaction R10118. No gene is listed for this step.
(6) Glutaryl-[acp] methyl ester => 3-Ketopimeloyl-[acp] methyl ester. Glutaryl-[acp] methyl ester + Malonyl-[acyl-carrier protein] <=> 3-Ketopimeloyl-[acp] methyl ester + CO2 + Acyl-carrier protein (R10119, EC 2.3.1.179). Catalysed by 3-oxoacyl-[acyl-carrier-protein] synthase II: Sgly_1158, Sgly_3032.
(7) 3-Ketopimeloyl-[acp] methyl ester => 3-Hydroxypimeloyl-[acp] methyl ester. 3-Ketopimeloyl-[acp] methyl ester + NADPH + H+ <=> 3-Hydroxypimeloyl-[acp] methyl ester + NADP+ (R10120, EC 1.1.1.100). Catalysed by 3-oxoacyl-[acyl-carrier protein] reductase: Sgly_1561, Sgly_2557, Sgly_3033.
(8) 3-Hydroxypimeloyl-[acp] methyl ester => Enoylpimeloyl-[acp] methyl ester. 3-Hydroxypimeloyl-[acp] methyl ester <=> Enoylpimeloyl-[acp] methyl ester + H2O (R10121, EC 4.2.1.59). Catalysed by 3-hydroxyacyl-[acyl-carrier-protein] dehydratase: Sgly_3030.
(9) Enoylpimeloyl-[acp] methyl ester => Pimeloyl-[acyl-carrier protein] methyl ester. Reaction R10122. No gene is listed for this step.
(10) Pimeloyl-[acyl-carrier protein] methyl ester => Pimeloyl-[acyl-carrier protein]. Reaction R09725. No gene is listed for this step.

## Further reactions
- Dethiobiotin => Biotin. Dethiobiotin + Sulfur donor + 2 S-Adenosyl-L-methionine + 2 e- + 2 H+ <=> Biotin + 2 L-Methionine + 2 5'-Deoxyadenosine (R01078, EC 2.8.1.6). Catalysed by biotin synthase: Sgly_3064.
- Biotin => Biotinyl-5'-AMP. ATP + Biotin <=> Diphosphate + Biotinyl-5'-AMP (R01074, EC 6.3.4.15). Catalysed by BirA family transcriptional regulator, biotin operon repressor / biotin---[acetyl-CoA-carboxylase] ligase: Sgly_0812.
- Biotinyl-5'-AMP => Holo-[carboxylase]. Biotinyl-5'-AMP + Apo-[carboxylase] <=> AMP + Holo-[carboxylase] (R05145, EC 6.3.4.15). Catalysed by BirA family transcriptional regulator, biotin operon repressor / biotin---[acetyl-CoA-carboxylase] ligase: Sgly_0812.
